One subsystem of 41447 (GEMsforTrophicLevels), a genome-scale metabolic model of Seriola dumerili: 47 reactions and 66 genes.

1. HMR_3877, EC 3.3.1.1
   H2O + SAH → adenosine + homocysteine  (cytosol)
   Genes: ahcy or ahcyl1 or ahcyl2b or LOC111222085 or LOC111228485
   Evidence: PMID 8093102

2. HMR_3879, EC 4.2.1.22
   homocysteine + serine → H2O + L-cystathionine  (cytosol)
   Genes: LOC111236694
   Evidence: PMID 681363

3. HMR_3881, EC 4.4.1.1
   H2O + L-cystathionine → 2-oxobutyrate + cysteine + H+ + NH3  (cytosol)
   Genes: cth
   Evidence: PMID 10212249, 629532

4. HMR_3912, EC 2.6.1.1, 2.6.1.3
   AKG + cysteine ⇌ glutamate + mercaptopyruvate  (cytosol)
   Genes: got1 or LOC111235841 or got2
   Evidence: PMID 7426616, 7719646

5. HMR_5391, EC 2.6.1.5
   4-methylthio-2-oxobutanoic acid + glutamate → AKG + methionine  (cytosol)
   Genes: tat

6. HMR_8066, EC 2.6.1.1, 2.6.1.3
   3-sulfopyruvate + glutamate ⇌ AKG + L-cysteate  (cytosol)
   Genes: got1 or LOC111235841 or got2

7. HMR_3875, EC 2.5.1.6
   ATP + H2O + methionine → Pi + PPi + SAM  (cytosol)
   Genes: LOC111219559 or mat1a or mat2aa or mat2ab or mat2b
   Evidence: PMID 7213623

8. HMR_3919, EC 3.5.1.14
   H2O + N-acetylmethionine ⇌ acetate + methionine  (cytosol)
   Genes: acy1
   Evidence: PMID 9518469

9. HMR_5390, EC 1.4.3.2
   H2O + methionine + O2 → 4-methylthio-2-oxobutanoic acid + H+ + H2O2 + NH3  (cytosol)
   Genes: si:ch211-127i16.2 or maoa

10. Methionine Transaminase, EC 3.1.1.3
   methionine + pyruvate ⇌ alanine + 4-Methyl-Thio-Oxo-Butyrate  (cytosol)
   Evidence: PMID 1770796, 3689352, 7848263, 619045

11. Methionine Decarboxylase, EC 3.1.1.3
   H+ + 4-Methyl-Thio-Oxo-Butyrate → CO2 + 3-Methyl-Thio-Propionate  (cytosol)
   Evidence: PMID 100496, 619045

12. HMR_3928, EC 2.8.1.2
   H+ + mercaptopyruvate + sulfite → H2S2O3 + pyruvate  (cytosol)
   Genes: LOC111216678 or LOC111230315 or LOC111230316
   Evidence: PMID 1953758, 851908

13. L-Cysteine L-Homocysteine-Lyase (Deaminating), EC 4.4.1.1
   cysteine + H2O ⇌ H+ + H2S + NH4+ + pyruvate  (cytosol)
   Genes: cth
   Evidence: PMID 10212249, 629532

14. HMR_4323, EC 4.2.1.22
   H+ + H2S + serine → cysteine + H2O  (cytosol)
   Genes: LOC111236694
   Evidence: PMID 681363

15. HMR_3995, EC 1.8.1.9
   cystine + H+ + NADPH ⇌ 2 cysteine + NADP+  (cytosol)
   Genes: txnrd2.2 or txnrd3
   Evidence: PMID 18042542

16. L-Cysteine:NAD+ Oxidoreductase;, EC 1.8.1.6
   cystine + H+ + NADH ⇌ 2 cysteine + NAD+  (cytosol)

17. HMR_4302, EC 4.4.1.1, 4.4.1.8
   cysteine + H2O → 2 H+ + H2S + NH3 + pyruvate  (cytosol)
   Genes: cth
   Evidence: PMID 10212249, 629532

18. HMR_8682
   cystine + 2 GSH ⇌ 2 cysteine + GSSG  (cytosol)

19. HMR_8685
   3-mercaptolactate + cysteine + NAD+ → 3-mercaptolactate-cysteine-disulfide + H+ + NADH  (cytosol)

20. Formation of Sulfocysteine
   cysteine + H+ + sulfite ⇌ S-Sulfo-L-Cysteine  (cytosol)
   Evidence: PMID 2621485

21. Formation of Homocystine
   2 GSH + L-Homocystine ⇌ GSSG + 2 homocysteine  (cytosol)
   Evidence: PMID 6808450, 24302617

22. HMR_3917, EC 2.1.1.13
   5-methyl-THF + homocysteine → H+ + methionine + THF  (cytosol)
   Genes: mtr
   Evidence: PMID 7961628, 9013615

23. HMR_3920, EC 3.1.1.2
   H2O + homocysteine-thiolactone ⇌ H+ + homocysteine  (cytosol)
   Genes: LOC111234043 or LOC111234052
   Evidence: PMID 12234471, 11226414

24. 3-Mercaptopyruvate:Cyanide Sulfurtransferase, EC 2.8.1.2
   mercaptopyruvate + sulfite → pyruvate + thiosulfate  (cytosol)
   Genes: LOC111216678 or LOC111230315 or LOC111230316

25. HMR_6518, EC 2.8.1.2
   hydrogen-cyanide + mercaptopyruvate → H+ + pyruvate + thiocyanate  (cytosol)
   Genes: LOC111216678 or LOC111230315 or LOC111230316

26. HMR_6523, EC 1.11.1.7, 1.2.4.4, 1.8.1.4
   H+ + H2O2 + thiocyanate ⇌ H2O + hypothiocyanite  (cytosol)
   Genes: bckdha or tmem91 or bckdhb or mpx or dldh or ENSSDUG00000017578 or epx or ENSSDUG00000019782 or LOC111230776 or pxdn

27. HMR_6519, EC 1.1.1.27
   3-mercaptolactate + NAD+ ⇌ H+ + mercaptopyruvate + NADH  (cytosol)
   Genes: ldhba or uevld or ldhbb

28. HMR_3922, EC 2.3.1.1
   CoA + H+ + N-acetyl-L-cystathionine ⇌ acetyl-CoA + L-cystathionine  (mitochondria)
   Genes: nags
   Evidence: PMID 7126172

29. HMR_5418, EC 2.3.1.1
   CoA + H+ + N-acetylmethionine ⇌ acetyl-CoA + methionine  (mitochondria)
   Genes: nags
   Evidence: PMID 12594532, 12459178

30. HMR_5419, EC 2.3.1.1
   CoA + H+ + N-acetyl-L-cysteine ⇌ acetyl-CoA + cysteine  (mitochondria)
   Genes: nags
   Evidence: PMID 8898873, 7126172

31. HMR_8684, EC 2.6.1.1
   AKG + cysteine ⇌ glutamate + mercaptopyruvate  (mitochondria)
   Genes: got2

32. HMR_8067, EC 2.6.1.1, 2.6.1.3
   3-sulfopyruvate + glutamate ⇌ AKG + L-cysteate  (mitochondria)
   Genes: got2

33. HMR_4072, EC 2.1.1.37
   DNA + SAM → DNA-5-methylcytosine + H+ + SAH  (cytosol)
   Genes: (dnmt3bb.1 and dnmt1) or dnmt3ba or LOC111234881 or LOC111237101 or LOC111225351 or trdmt1

34. HMR_5381
   PAPS + thioredoxin → 2 H+ + oxidized thioredoxin + PAP + sulfite  (cytosol)
   Genes: LOC111227905 or sult5a1 or LOC111219889 or LOC111220026 or sult2st3 or ENSSDUG00000013164 or LOC111217366 or LOC111217365 or ENSSDUG00000013871

35. HMR_5385, EC 5.3.1.23
   methylthioribose-1p → S-methyl-5-thio-D-ribulose-1-phosphate  (cytosol)
   Genes: mri1

36. HMR_5386, EC 4.2.1.109
   S-methyl-5-thio-D-ribulose-1-phosphate → 2,3-diketo-5-methylthiopentyl-1-phosphate + H2O  (cytosol)
   Genes: apip

37. Acireductone Synthase, EC 3.1.3.77
   2,3-diketo-5-methylthiopentyl-1-phosphate + H2O → 1,2-dihydroxy-5-(methylthio)pent-1-en-3-one + Pi  (cytosol)
   Genes: enoph1
   Evidence: PMID 21749716

38. HMR_5388, EC 1.13.11.53
   1,2-dihydroxy-5-(methylthio)pent-1-en-3-one + O2 → 3-(methylthio)propionic acid + CO + formate + 2 H+  (cytosol)
   Genes: adi1

39. Acireductone Dixoygenase 1, EC 1.13.11.54
   1,2-dihydroxy-5-(methylthio)pent-1-en-3-one + O2 → 4-methylthio-2-oxobutanoic acid + formate + 2 H+  (cytosol)
   Genes: adi1
   Evidence: PMID 21749716

40. HMR_6520, EC 2.8.1.1
   hydrogen-cyanide + thiosulfate ⇌ H+ + sulfite + thiocyanate  (mitochondria)
   Genes: LOC111216678 or LOC111230315 or LOC111230316
   Evidence: PMID 1953758, 9070219

41. HMR_4189, EC 1.8.3.1
   H2O + O2 + sulfite → H2O2 + sulfate  (mitochondria)
   Genes: suox
   Evidence: PMID 12763039, 16475804, 17459792

42. HMR_8062
   dehydroalanine + NADPH + PAPS → L-cysteate + NADP+ + PAP  (cytosol)
   Genes: LOC111227905 or sult5a1 or LOC111219889 or LOC111220026 or sult2st3 or ENSSDUG00000013164 or LOC111217366 or LOC111217365 or ENSSDUG00000013871

43. HMR_8068, EC 1.1.1.37
   (S)-3-sulfolactate + NAD+ ⇌ 3-sulfopyruvate + H+ + NADH  (cytosol)
   Genes: mdh1 or mdh1ab or mdh1b

44. HMR_8069, EC 1.1.1.37
   (S)-3-sulfolactate + NAD+ ⇌ 3-sulfopyruvate + H+ + NADH  (mitochondria)
   Genes: mdh2

45. HMR_8641, EC 2.1.1.37
   DNA + SAM → DNA-5-methylcytosine + H+ + SAH  (nucleus)
   Genes: (dnmt3bb.1 and dnmt1) or dnmt3ba or LOC111234881 or LOC111237101 or LOC111225351 or trdmt1

46. HMR_8683
   cystine + H2O → H+ + NH3 + pyruvate + thiocysteine  (cytosol)
   Genes: cth

47. Hypotaurine Oxidase, Extracellular
   O2 + 2 hypotaurine → 2 taurine  (extracellular)

Genes: LOC111219559, mat1a, mat2aa, mat2ab, mat2b, ahcy, ahcyl1, ahcyl2b, LOC111222085, LOC111228485, LOC111236694, cth, got1, LOC111235841, got2, mtr, acy1, LOC111234043, LOC111234052, nags, LOC111216678, LOC111230315, LOC111230316, txnrd2.2, txnrd3, dnmt3bb.1, dnmt1, dnmt3ba, LOC111234881, LOC111237101, LOC111225351, trdmt1, suox, LOC111227905, sult5a1, LOC111219889, LOC111220026, sult2st3, ENSSDUG00000013164, LOC111217366, LOC111217365, ENSSDUG00000013871, mri1, apip, enoph1, adi1, si:ch211-127i16.2, maoa, tat, ldhba, uevld, ldhbb, bckdha, tmem91, bckdhb, mpx, dldh, ENSSDUG00000017578, epx, ENSSDUG00000019782, LOC111230776, pxdn, mdh1, mdh1ab, mdh1b, mdh2

Subsystem: Cysteine and methionine metabolism